L-kynurenine degradation in Hyunsoonleella pacifica

Class: Amino-acid degradation. Proteins placed by automatic annotation (unreviewed entries).

Sub-pathway: L-alanine and anthranilate from L-kynurenine
Step 1 of 1: kynureninase (EC 3.7.1.3). Genes: kynU (EYD46_10105, A0A4Q9FMP0)
  3-hydroxy-L-kynurenine + H2O = 3-hydroxyanthranilate + L-alanine + H(+) [RHEA:25143]
  L-kynurenine + H2O = anthranilate + L-alanine + H(+) [RHEA:16813]
